Protein biosynthesis > translation initiation > Pre-Initiation Complex (PIC) module > eIF2 Met-tRNA binding factor activity > eIF2-GDP recycling complex (eIF2B) > component eIF2B-delta
Solanum tuberosum, MapMan bin assignment (PLAZA 5.0)

Identifier: 17.4.1.2.3.4
Parent bin: Protein biosynthesis > translation initiation > Pre-Initiation Complex (PIC) module > eIF2 Met-tRNA binding factor activity > eIF2-GDP recycling complex (eIF2B)

Genes assigned to this bin (2):
- LOC102583562 (translation initiation factor eIF-2B subunit delta)
- LOC102596631 (translation initiation factor eIF-2B subunit delta-like)
